2-deoxy-D-ribose 1-phosphate degradation in Paenibacillus crassostreae

Class: Carbohydrate degradation. Proteins placed by automatic annotation (unreviewed entries).

Sub-pathway: D-glyceraldehyde 3-phosphate and acetaldehyde from 2-deoxy-alpha-D-ribose 1-phosphate
Step 2 of 2: deoxyribose-phosphate aldolase (EC 4.1.2.4). Genes: deoC (PNBC_07575, A0A167EUA7)
  2-deoxy-D-ribose 5-phosphate = D-glyceraldehyde 3-phosphate + acetaldehyde [RHEA:12821]
